Organism: Naganishia liquefaciens. Proteins placed by automatic annotation (unreviewed entries).

Sub-pathway: L-glutamate from 2-oxoglutarate and L-glutamine (NADP(+) route)
Step 1 of 1: glutamate synthase (NADPH) (EC 1.4.1.13); glutamate synthase (NADH) (EC 1.4.1.14). Genes: NliqN6_2854 (A0A8H3TSN6)
  2 L-glutamate + NADP(+) = L-glutamine + 2-oxoglutarate + NADPH + H(+) [RHEA:15501]
  2 L-glutamate + NAD(+) = L-glutamine + 2-oxoglutarate + NADH + H(+) [RHEA:13753]

Pathway: L-glutamate biosynthesis via GLT pathway (amino-acid biosynthesis) in Naganishia liquefaciens.
